Organism: Xanthomonas campestris pv. campestris ATCC 33913, genome GCF_000007145.1 (Gammaproteobacteria); 11 of 12 orthologous groups of one pathway present.

- MetL1, Aspartate kinase (COG0527; EC 2.7.2.4): XCC_RS09380 (WP_011036970.1, 835 aa), XCC_RS14205 (WP_011037871.1, 869 aa)
- Asd, Aspartate-semialdehyde dehydrogenase (COG0136; EC 1.2.1.11): XCC_RS13245 (WP_011037679.1, 341 aa)
- DapA, 4-hydroxy-tetrahydrodipicolinate synthase (COG0329; EC 4.3.3.7): XCC_RS09085 (WP_011036915.1, 302 aa), XCC_RS12545 (WP_011037553.1, 302 aa), XCC_RS16830 (WP_011038348.1, 305 aa)
- DapB, 4-hydroxy-tetrahydrodipicolinate reductase (COG0289; EC 1.17.1.8): XCC_RS09585 (WP_011037010.1, 238 aa)
- DapD, Tetrahydrodipicolinate N-succinyltransferase (COG2171; EC 2.3.1.117): XCC_RS07205 (WP_012438809.1, 390 aa)
- AbgB, N-acetyldiaminopimelate deacetylase (COG1473; EC 3.5.1.47): XCC_RS19610 (WP_011038867.1, 434 aa)
- DapF, Diaminopimelate epimerase (COG0253; EC 5.1.1.7): XCC_RS18115 (WP_011038591.1, 284 aa)
- LysA, Diaminopimelate decarboxylase (COG0019; EC 4.1.1.20): XCC_RS14205 (WP_011037871.1, 869 aa), XCC_RS15845 (WP_011038170.1, 427 aa)
- ARO8, 2-aminoadipate aminotransferase (COG1167; EC 2.6.1.39): XCC_RS09575 (WP_040941378.1, 400 aa), XCC_RS17540 (WP_011038484.1, 469 aa)
- LysX, LysW-2-aminoadipate ligase (COG0189; EC 6.3.2.43): XCC_RS15160 (WP_011038049.1, 316 aa), XCC_RS16125 (WP_011038222.1, 291 aa)
- Saccharopine reductase, EC 1.5.1.10 (COG1748): XCC_RS00250 (WP_011035306.1, 376 aa)
Not found in this genome: Lys2b (COG3320)

Pathway or system: Lysine biosynthesis.
